Organism: Penicillium vulpinum. Proteins placed by automatic annotation (unreviewed entries).

Sub-pathway: prephenate from chorismate
Step 1 of 1: chorismate mutase (EC 5.4.99.5). Genes: PENVUL_c004G05990 (A0A1V6S8X4)
  chorismate = prephenate [RHEA:13897]

Pathway: prephenate biosynthesis (metabolic intermediate biosynthesis) in Penicillium vulpinum.
